Purine nucleoside salvage in Phaeodactylibacter luteus

Class: Purine metabolism. Proteins placed by automatic annotation (unreviewed entries).

Other members. Genes: FRY97_16930 (A0A5C6RJJ7)
